Pathway: Cysteine and methionine metabolism - Bifidobacterium subtile
KEGG pathway bsue00270
Organism: Bifidobacterium subtile (Prokaryotes > Bacteria > Actinomycetota > Bifidobacterium)
The steps and any description are KEGG's general ones. This genome's genes are matched to them by orthology.
Class: Metabolism > Amino acid metabolism

## Methionine biosynthesis, aspartate => homoserine => methionine (module M00017, complete in this genome)
(1) L-Aspartate => 4-Phospho-L-aspartate. ATP + L-Aspartate <=> ADP + 4-Phospho-L-aspartate (R00480, EC 2.7.2.4). Catalysed by aspartate kinase: BS3272_08985.
(2) 4-Phospho-L-aspartate => L-Aspartate 4-semialdehyde. L-Aspartate 4-semialdehyde + Orthophosphate + NADP+ <=> 4-Phospho-L-aspartate + NADPH + H+ (R02291, EC 1.2.1.11). Catalysed by aspartate-semialdehyde dehydrogenase: BS3272_08975.
(3) L-Aspartate 4-semialdehyde <=> L-Homoserine. L-Homoserine + NAD+ <=> L-Aspartate 4-semialdehyde + NADH + H+ (R01773, EC 1.1.1.3). Catalysed by homoserine dehydrogenase: BS3272_09350. Alternatively: L-Homoserine + NADP+ <=> L-Aspartate 4-semialdehyde + NADPH + H+ (R01775, EC 1.1.1.3). Catalysed by homoserine dehydrogenase: BS3272_09350.
(4) L-Homoserine <=> O-Succinyl-L-homoserine. Succinyl-CoA + L-Homoserine <=> CoA + O-Succinyl-L-homoserine (R01777, EC 2.3.1.46). Catalysed by homoserine O-succinyltransferase/O-acetyltransferase: BS3272_09480.
(5) O-Succinyl-L-homoserine => L-Cystathionine. O-Succinyl-L-homoserine + L-Cysteine <=> L-Cystathionine + Succinate (R03260, EC 2.5.1.48). Catalysed by cystathionine gamma-synthase: BS3272_02415.
(6) From the product of step 3: L-Homoserine => O-Phospho-L-homoserine. ATP + L-Homoserine <=> ADP + O-Phospho-L-homoserine (R01771, EC 2.7.1.39). Catalysed by homoserine kinase: thrB (BS3272_09345).
(7) O-Phospho-L-homoserine => L-Cystathionine. Reaction R13363. No gene is listed for this step.
(8) L-Cystathionine => L-Homocysteine. L-Cystathionine + H2O <=> L-Homocysteine + Ammonia + Pyruvate (R01286, EC 4.4.1.13). Catalysed by cysteine-S-conjugate beta-lyase: BS3272_07305; cysteine-S-conjugate beta-lyase: BS3272_04530, BS3272_11310.
(9) L-Homocysteine => L-Methionine. 5-Methyltetrahydropteroyltri-L-glutamate + L-Homocysteine <=> Tetrahydropteroyltri-L-glutamate + L-Methionine (R04405, EC 2.1.1.14). Catalysed by 5-methyltetrahydropteroyltriglutamate--homocysteine methyltransferase: metE (BS3272_05990).

## Cysteine biosynthesis, methionine => cysteine (module M00609, partly present)
(1) L-Methionine => S-Adenosyl-L-methionine. Orthophosphate + Diphosphate + S-Adenosyl-L-methionine <=> ATP + L-Methionine + H2O (R00177, EC 2.5.1.6). Catalysed by S-adenosylmethionine synthetase: BS3272_04025, BS3272_07185.
(2) S-Adenosyl-L-methionine => S-Adenosyl-L-homocysteine. Reaction R10404. No gene is listed for this step.
(3) S-Adenosyl-L-homocysteine => S-Ribosyl-L-homocysteine. S-Adenosyl-L-homocysteine + H2O <=> S-Ribosyl-L-homocysteine + Adenine (R00194, EC 3.2.2.9). Catalysed by adenosylhomocysteine nucleosidase: mtnN (BS3272_00960).
(4) S-Ribosyl-L-homocysteine => L-Homocysteine. S-Ribosyl-L-homocysteine <=> (S)-4,5-Dihydroxypentane-2,3-dione + L-Homocysteine (R01291, EC 4.4.1.21). Catalysed by S-ribosylhomocysteine lyase: BS3272_02425.
(5) L-Homocysteine => L-Cystathionine. Reaction R10305. No gene is listed for this step.
(6) L-Cystathionine <=> L-Cysteine. Reaction R01001. No gene is listed for this step.

## Further reactions
- 5'-Methylthioadenosine => 5-Methylthio-D-ribose. 5'-Methylthioadenosine + H2O <=> Adenine + 5-Methylthio-D-ribose (R01401, EC 3.2.2.9). Catalysed by adenosylhomocysteine nucleosidase: mtnN.
- 5'-Methylthioadenosine => S-Methyl-5-thio-D-ribose 1-phosphate. 5'-Methylthioadenosine + Orthophosphate <=> Adenine + S-Methyl-5-thio-D-ribose 1-phosphate (R01402, EC 2.4.2.28). Catalysed by purine-nucleoside/S-methyl-5'-thioadenosine phosphorylase / adenosine deaminase: BS3272_00920.
- 4-Methylthio-2-oxobutanoic acid <=> L-Methionine. L-Glutamine + 4-Methylthio-2-oxobutanoic acid <=> 2-Oxoglutaramate + L-Methionine (R12507, EC 2.6.1.117). Catalysed by L-glutamine---4-(methylsulfanyl)-2-oxobutanoate aminotransferase: BS3272_08930.
- L-Serine + L-Homocysteine => L-Cystathionine. L-Serine + L-Homocysteine <=> L-Cystathionine + H2O (R01290, EC 4.2.1.22). Catalysed by cystathionine beta-synthase: BS3272_02410.
- L-Serine <=> O-Acetyl-L-serine. L-Serine + Acetyl-CoA <=> O-Acetyl-L-serine + CoA (R00586, EC 2.3.1.30). Catalysed by serine O-acetyltransferase: cysE (BS3272_00695), BS3272_01690.
- Methanethiol => L-Methionine. O-Acetyl-L-homoserine + Methanethiol <=> L-Methionine + Acetate (R00651, EC 2.5.1.49). Catalysed by O-acetylhomoserine (thiol)-lyase: BS3272_06945, BS3272_07190, BS3272_07245.
- 5'-Methylthioadenosine => 5'-S-Methyl-5'-thioinosine. 5'-Methylthioadenosine + H2O <=> 5'-S-Methyl-5'-thioinosine + Ammonia (R09660, EC 3.5.4.31). Catalysed by 5-methylthioadenosine/S-adenosylhomocysteine deaminase: BS3272_08600.
- S-Inosyl-L-homocysteine => S-Adenosyl-L-homocysteine. S-Adenosyl-L-homocysteine + H2O <=> S-Inosyl-L-homocysteine + Ammonia (R00193, EC 3.5.4.28). Catalysed by 5-methylthioadenosine/S-adenosylhomocysteine deaminase: BS3272_08600.
- L-Homoserine => O-Acetyl-L-homoserine. Acetyl-CoA + L-Homoserine <=> CoA + O-Acetyl-L-homoserine (R01776, EC 2.3.1.31). Catalysed by homoserine O-succinyltransferase/O-acetyltransferase: BS3272_09480.
- O-Acetyl-L-homoserine => L-Homocysteine. O-Acetyl-L-homoserine + Hydrogen sulfide <=> L-Homocysteine + Acetate (R01287, EC 2.5.1.49). Catalysed by O-acetylhomoserine (thiol)-lyase: BS3272_06945, BS3272_07190, BS3272_07245.
- O-Acetyl-L-homoserine => L-Homocysteine. O-Acetyl-L-homoserine + Thiosulfate + Thioredoxin + H+ <=> L-Homocysteine + Sulfite + Thioredoxin disulfide + Acetate (R02026). Catalysed by cystathionine gamma-synthase: BS3272_02415; O-acetylhomoserine (thiol)-lyase: BS3272_06945, BS3272_07190, BS3272_07245.
- O-Acetyl-L-homoserine => L-Cystathionine. O-Acetyl-L-homoserine + L-Cysteine <=> L-Cystathionine + Acetate (R03217, EC 2.5.1.48). Catalysed by cystathionine gamma-synthase: BS3272_02415.
- O-Succinyl-L-homoserine => 2-Oxobutanoate. O-Succinyl-L-homoserine + H2O <=> 2-Oxobutanoate + Succinate + Ammonia (R00999, EC 2.5.1.48). Catalysed by cystathionine gamma-synthase: BS3272_02415.
- 2-Oxobutanoate <=> (S)-2-Aminobutanoate. (S)-2-Aminobutanoate + 2-Oxoglutarate <=> 2-Oxobutanoate + L-Glutamate (R10991, EC 2.6.1.42). Catalysed by branched-chain amino acid aminotransferase: BS3272_06070.
- (S)-2-Aminobutanoate => gamma-L-Glutamyl-L-2-aminobutyrate. ATP + L-Glutamate + (S)-2-Aminobutanoate <=> ADP + Orthophosphate + gamma-L-Glutamyl-L-2-aminobutyrate (R10993, EC 6.3.2.2). Catalysed by glutamate---cysteine ligase: BS3272_02935.
- O-Succinyl-L-homoserine => L-Homocysteine. O-Succinyl-L-homoserine + Hydrogen sulfide <=> L-Homocysteine + Succinate (R01288, EC 2.5.1.48). Catalysed by cystathionine gamma-synthase: BS3272_02415.
- L-Cysteine <=> Pyruvate. L-Cysteine + H2O <=> Hydrogen sulfide + Pyruvate + Ammonia (R00782, EC 4.4.1.13). Catalysed by cysteine-S-conjugate beta-lyase: BS3272_07305; cysteine-S-conjugate beta-lyase: BS3272_04530, BS3272_11310.
- 3-Sulfino-L-alanine => 3-Sulfinylpyruvate. 3-Sulfino-L-alanine + 2-Oxoglutarate <=> 3-Sulfinylpyruvate + L-Glutamate (R02619, EC 2.6.1.1). Catalysed by aspartate aminotransferase: BS3272_09285.
- Mercaptopyruvate => 3-Mercaptolactate. 3-Mercaptolactate + NAD+ <=> Mercaptopyruvate + NADH + H+ (R03104, EC 1.1.1.27). Catalysed by L-lactate dehydrogenase: BS3272_03275, BS3272_10665.
- L-Cysteine <=> Mercaptopyruvate. L-Cysteine + 2-Oxoglutarate <=> Mercaptopyruvate + Glutamate (R00896, EC 2.6.1.1). Catalysed by aspartate aminotransferase: BS3272_09285.
- L-Cysteate <=> 3-Sulfopyruvate. L-Cysteate + 2-Oxoglutarate <=> 3-Sulfopyruvate + L-Glutamate (R02433, EC 2.6.1.1). Catalysed by aspartate aminotransferase: BS3272_09285.
- L-Cystine => Thiocysteine. L-Cystine + H2O <=> Pyruvate + Ammonia + Thiocysteine (R02408, EC 4.4.1.13). Catalysed by cysteine-S-conjugate beta-lyase: BS3272_07305; cysteine-S-conjugate beta-lyase: BS3272_04530, BS3272_11310.
- L-Serine => Dehydroalanine. L-Serine <=> Dehydroalanine + H2O (R00590, EC 4.3.1.17). Catalysed by L-serine dehydratase: BS3272_06660.
- O-Phospho-L-serine <=> 3-Phosphonooxypyruvate. O-Phospho-L-serine + 2-Oxoglutarate <=> 3-Phosphonooxypyruvate + L-Glutamate (R04173, EC 2.6.1.52). Catalysed by phosphoserine aminotransferase: BS3272_08210.
- 3-Phosphonooxypyruvate <=> 3-Phospho-D-glycerate. 3-Phospho-D-glycerate + NAD+ <=> 3-Phosphonooxypyruvate + NADH + H+ (R01513, EC 1.1.1.95). Catalysed by D-3-phosphoglycerate dehydrogenase / 2-oxoglutarate reductase: serA (BS3272_03300).

## Modules complete in this genome
- Methionine biosynthesis, aspartate => homoserine => methionine (M00017)
